Wybutosine-tRNA(Phe) biosynthesis in Emergomyces africanus

Class: tRNA modification. Proteins placed by automatic annotation (unreviewed entries).

Member: tRNA 4-demethylwyosine synthase (AdoMet-dependent) (EC 4.1.3.44). Genes: ACJ72_04014 (A0A1B7NYG1)
  N(1)-methylguanosine(37) in tRNA(Phe) + pyruvate + S-adenosyl-L-methionine = 4-demethylwyosine(37) in tRNA(Phe) + 5'-deoxyadenosine + L-methionine + CO2 + H2O [RHEA:36347]
Member: tRNA(Phe) {7-[3-amino-3-(methoxycarbonyl)propyl]wyosine(37)-N}-methoxycarbonyltransferase (EC 2.3.1.231); tRNA(Phe) [7-(3-amino-3-carboxypropyl)wyosine(37)-O]-methyltransferase (EC 2.1.1.290). Genes: ACJ72_00172 (A0A1B7P991)
  7-[(3S)-(3-amino-3-methoxycarbonyl)propyl]wyosine(37) in tRNA(Phe) + S-adenosyl-L-methionine + CO2 = wybutosine(37) in tRNA(Phe) + S-adenosyl-L-homocysteine + 2 H(+) [RHEA:37119]
  7-[(3S)-3-amino-3-carboxypropyl]wyosine(37) in tRNA(Phe) + S-adenosyl-L-methionine = 7-[(3S)-(3-amino-3-methoxycarbonyl)propyl]wyosine(37) in tRNA(Phe) + S-adenosyl-L-homocysteine [RHEA:36903]
